A KEGG organism pathway
Organism: Kangiella geojedonensis (Prokaryotes > Bacteria > other Gammaproteobacteria > Kangiella)
The steps and any description are KEGG's general ones. This genome's genes are matched to them by orthology.

Reaction sequence 1 (genes listed for only part of it)
(1) L-Leucine <=> 4-Methyl-2-oxopentanoate. L-Leucine + 2-Oxoglutarate <=> 4-Methyl-2-oxopentanoate + L-Glutamate (R01090, EC 2.6.1.42). Catalysed by branched-chain amino acid aminotransferase: TQ33_0231.
(2) 4-Methyl-2-oxopentanoate + Enzyme N6-(lipoyl)lysine => [Dihydrolipoyllysine-residue (2-methylpropanoyl)transferase] S-(3-methylbutanoyl)dihydrolipoyllysine. 4-Methyl-2-oxopentanoate + Thiamin diphosphate <=> 3-Methyl-1-hydroxybutyl-ThPP + CO2 (R07601, EC 1.2.4.4). Catalysed by 2-oxoisovalerate dehydrogenase E1 component subunit alpha: TQ33_0956; 2-oxoisovalerate dehydrogenase E1 component subunit beta: TQ33_0955; 2-oxoisovalerate dehydrogenase E1 component: TQ33_0687. Then: 3-Methyl-1-hydroxybutyl-ThPP + Enzyme N6-(lipoyl)lysine <=> [Dihydrolipoyllysine-residue (2-methylpropanoyl)transferase] S-(3-methylbutanoyl)dihydrolipoyllysine + Thiamin diphosphate (R07602, EC 1.2.4.4). Catalysed by 2-oxoisovalerate dehydrogenase E1 component subunit alpha: TQ33_0956; 2-oxoisovalerate dehydrogenase E1 component subunit beta: TQ33_0955; 2-oxoisovalerate dehydrogenase E1 component: TQ33_0687.
(3) [Dihydrolipoyllysine-residue (2-methylpropanoyl)transferase] S-(3-methylbutanoyl)dihydrolipoyllysine => 3-Methylbutanoyl-CoA + Enzyme N6-(dihydrolipoyl)lysine. 3-Methylbutanoyl-CoA + Enzyme N6-(dihydrolipoyl)lysine <=> CoA + [Dihydrolipoyllysine-residue (2-methylpropanoyl)transferase] S-(3-methylbutanoyl)dihydrolipoyllysine (R04097, EC 2.3.1.168). Catalysed by 2-oxoisovalerate dehydrogenase E2 component (dihydrolipoyl transacylase): TQ33_0954.
(4) Enzyme N6-(dihydrolipoyl)lysine => Enzyme N6-(lipoyl)lysine. Enzyme N6-(dihydrolipoyl)lysine + NAD+ <=> Enzyme N6-(lipoyl)lysine + NADH + H+ (R07618, EC 1.8.1.4). Catalysed by dihydrolipoyl dehydrogenase: TQ33_1675.
(5) From the product of step 3: 3-Methylbutanoyl-CoA => 3-Methylcrotonyl-CoA. 3-Methylbutanoyl-CoA + FAD <=> 3-Methylcrotonyl-CoA + FADH2 (R04095, EC 1.3.8.4). Catalysed by isovaleryl-CoA dehydrogenase: TQ33_1247.
(6) 3-Methylcrotonyl-CoA => 3-Methylglutaconyl-CoA. ATP + 3-Methylcrotonyl-CoA + HCO3- <=> ADP + Orthophosphate + 3-Methylglutaconyl-CoA (R04138, EC 6.4.1.4). Catalysed by 3-methylcrotonyl-CoA carboxylase alpha subunit: TQ33_1252; 3-methylcrotonyl-CoA carboxylase beta subunit: TQ33_1250.
(7) 3-Methylglutaconyl-CoA <=> (S)-3-Hydroxy-3-methylglutaryl-CoA. (S)-3-Hydroxy-3-methylglutaryl-CoA <=> 3-Methylglutaconyl-CoA + H2O (R02085, EC 4.2.1.18). Catalysed by methylglutaconyl-CoA hydratase: TQ33_1251.
(8) (S)-3-Hydroxy-3-methylglutaryl-CoA => Acetoacetate. Reaction R01360. No gene is listed for this step.

Further reactions
L-Leucine <=> 4-Methyl-2-oxopentanoate. L-Leucine + H2O + NAD+ <=> 4-Methyl-2-oxopentanoate + Ammonia + NADH + H+ (R01088, EC 1.4.1.9). Catalysed by leucine dehydrogenase: TQ33_1006.
3-Methyl-2-oxobutanoic acid + Thiamin diphosphate => 2-Methyl-1-hydroxypropyl-ThPP. 3-Methyl-2-oxobutanoic acid + Thiamin diphosphate <=> 2-Methyl-1-hydroxypropyl-ThPP + CO2 (R07599, EC 1.2.4.4). Catalysed by 2-oxoisovalerate dehydrogenase E1 component subunit alpha: TQ33_0956; 2-oxoisovalerate dehydrogenase E1 component subunit beta: TQ33_0955; 2-oxoisovalerate dehydrogenase E1 component: TQ33_0687.
2-Methyl-1-hydroxypropyl-ThPP + Enzyme N6-(lipoyl)lysine <=> [Dihydrolipoyllysine-residue (2-methylpropanoyl)transferase] S-(2-methylpropanoyl)dihydrolipoyllysine + Thiamin diphosphate (R07600, EC 1.2.4.4). Catalysed by 2-oxoisovalerate dehydrogenase E1 component subunit alpha: TQ33_0956; 2-oxoisovalerate dehydrogenase E1 component subunit beta: TQ33_0955; 2-oxoisovalerate dehydrogenase E1 component: TQ33_0687.
(S)-3-Methyl-2-oxopentanoic acid + Thiamin diphosphate => 2-Methyl-1-hydroxybutyl-ThPP. (S)-3-Methyl-2-oxopentanoic acid + Thiamin diphosphate <=> 2-Methyl-1-hydroxybutyl-ThPP + CO2 (R07603, EC 1.2.4.4). Catalysed by 2-oxoisovalerate dehydrogenase E1 component subunit alpha: TQ33_0956; 2-oxoisovalerate dehydrogenase E1 component subunit beta: TQ33_0955; 2-oxoisovalerate dehydrogenase E1 component: TQ33_0687.
Enzyme N6-(lipoyl)lysine + 2-Methyl-1-hydroxybutyl-ThPP => [Dihydrolipoyllysine-residue (2-methylpropanoyl)transferase] S-(2-methylbutanoyl)dihydrolipoyllysine + Thiamin diphosphate. 2-Methyl-1-hydroxybutyl-ThPP + Enzyme N6-(lipoyl)lysine <=> [Dihydrolipoyllysine-residue (2-methylpropanoyl)transferase] S-(2-methylbutanoyl)dihydrolipoyllysine + Thiamin diphosphate (R07604, EC 1.2.4.4). Catalysed by 2-oxoisovalerate dehydrogenase E1 component subunit alpha: TQ33_0956; 2-oxoisovalerate dehydrogenase E1 component subunit beta: TQ33_0955; 2-oxoisovalerate dehydrogenase E1 component: TQ33_0687.
[Dihydrolipoyllysine-residue (2-methylpropanoyl)transferase] S-(2-methylbutanoyl)dihydrolipoyllysine => (S)-2-Methylbutanoyl-CoA + Enzyme N6-(dihydrolipoyl)lysine. (S)-2-Methylbutanoyl-CoA + Enzyme N6-(dihydrolipoyl)lysine <=> CoA + [Dihydrolipoyllysine-residue (2-methylpropanoyl)transferase] S-(2-methylbutanoyl)dihydrolipoyllysine (R03174, EC 2.3.1.168). Catalysed by 2-oxoisovalerate dehydrogenase E2 component (dihydrolipoyl transacylase): TQ33_0954.
(S)-2-Methylbutanoyl-CoA => 2-Methylbut-2-enoyl-CoA. (S)-2-Methylbutanoyl-CoA + Acceptor <=> 2-Methylbut-2-enoyl-CoA + Reduced acceptor (R03172, EC 1.3.8.1). Catalysed by butyryl-CoA dehydrogenase: TQ33_1249.
2-Methylbut-2-enoyl-CoA => (2S,3S)-3-Hydroxy-2-methylbutanoyl-CoA. (2S,3S)-3-Hydroxy-2-methylbutanoyl-CoA <=> 2-Methylbut-2-enoyl-CoA + H2O (R04204, EC 4.2.1.17). Catalysed by 3-hydroxyacyl-CoA dehydrogenase / enoyl-CoA hydratase / 3-hydroxybutyryl-CoA epimerase: TQ33_0560; 3-hydroxyacyl-CoA dehydrogenase / enoyl-CoA hydratase / 3-hydroxybutyryl-CoA epimerase / enoyl-CoA isomerase: TQ33_0012.
(2S,3S)-3-Hydroxy-2-methylbutanoyl-CoA <=> 2-Methylacetoacetyl-CoA. (2S,3S)-3-Hydroxy-2-methylbutanoyl-CoA + NAD+ <=> 2-Methylacetoacetyl-CoA + NADH + H+ (R04203, EC 1.1.1.35). Catalysed by 3-hydroxyacyl-CoA dehydrogenase / enoyl-CoA hydratase / 3-hydroxybutyryl-CoA epimerase: TQ33_0560; 3-hydroxyacyl-CoA dehydrogenase / enoyl-CoA hydratase / 3-hydroxybutyryl-CoA epimerase / enoyl-CoA isomerase: TQ33_0012.
2-Methylacetoacetyl-CoA => Propanoyl-CoA + Acetyl-CoA. Propanoyl-CoA + Acetyl-CoA <=> CoA + 2-Methylacetoacetyl-CoA (R00927, EC 2.3.1.16). Catalysed by acetyl-CoA acyltransferase: TQ33_0013, TQ33_0559.
Acetyl-CoA <=> Acetoacetyl-CoA. 2 Acetyl-CoA <=> CoA + Acetoacetyl-CoA (R00238, EC 2.3.1.16, 2.3.1.9). Catalysed by acetyl-CoA C-acetyltransferase: TQ33_1248; acetyl-CoA acyltransferase: TQ33_0013, TQ33_0559.
[Dihydrolipoyllysine-residue (2-methylpropanoyl)transferase] S-(2-methylpropanoyl)dihydrolipoyllysine => 2-Methylpropanoyl-CoA + Enzyme N6-(dihydrolipoyl)lysine. 2-Methylpropanoyl-CoA + Enzyme N6-(dihydrolipoyl)lysine <=> CoA + [Dihydrolipoyllysine-residue (2-methylpropanoyl)transferase] S-(2-methylpropanoyl)dihydrolipoyllysine (R02662, EC 2.3.1.168). Catalysed by 2-oxoisovalerate dehydrogenase E2 component (dihydrolipoyl transacylase): TQ33_0954.
2-Methylpropanoyl-CoA => 2-Methylprop-2-enoyl-CoA. 2-Methylpropanoyl-CoA + Acceptor <=> 2-Methylprop-2-enoyl-CoA + Reduced acceptor (R02661, EC 1.3.8.1). Catalysed by butyryl-CoA dehydrogenase: TQ33_1249.
2-Methylprop-2-enoyl-CoA => (S)-3-Hydroxyisobutyryl-CoA. 2-Methylprop-2-enoyl-CoA + H2O <=> (S)-3-Hydroxyisobutyryl-CoA (R04224, EC 4.2.1.17). Catalysed by 3-hydroxyacyl-CoA dehydrogenase / enoyl-CoA hydratase / 3-hydroxybutyryl-CoA epimerase: TQ33_0560; 3-hydroxyacyl-CoA dehydrogenase / enoyl-CoA hydratase / 3-hydroxybutyryl-CoA epimerase / enoyl-CoA isomerase: TQ33_0012.
3-Methylcrotonyl-CoA <=> 3-Hydroxyisovaleryl-CoA. 3-Hydroxyisovaleryl-CoA <=> 3-Methylcrotonyl-CoA + H2O (R04137, EC 4.2.1.17). Catalysed by 3-hydroxyacyl-CoA dehydrogenase / enoyl-CoA hydratase / 3-hydroxybutyryl-CoA epimerase: TQ33_0560; 3-hydroxyacyl-CoA dehydrogenase / enoyl-CoA hydratase / 3-hydroxybutyryl-CoA epimerase / enoyl-CoA isomerase: TQ33_0012.
Acetoacetate <=> Acetoacetyl-CoA. Succinyl-CoA + Acetoacetate <=> Succinate + Acetoacetyl-CoA (R00410, EC 2.8.3.5). Catalysed by 3-oxoacid CoA-transferase subunit A: TQ33_1254.
L-Valine <=> 3-Methyl-2-oxobutanoic acid. L-Valine + 2-Oxoglutarate <=> 3-Methyl-2-oxobutanoic acid + L-Glutamate (R01214, EC 2.6.1.42). Catalysed by branched-chain amino acid aminotransferase: TQ33_0231.
L-Valine <=> 3-Methyl-2-oxobutanoic acid. L-Valine + H2O + NAD+ <=> 3-Methyl-2-oxobutanoic acid + Ammonia + NADH + H+ (R01434, EC 1.4.1.9). Catalysed by leucine dehydrogenase: TQ33_1006.
L-Isoleucine <=> (S)-3-Methyl-2-oxopentanoic acid. L-Isoleucine + 2-Oxoglutarate <=> (S)-3-Methyl-2-oxopentanoic acid + L-Glutamate (R02199, EC 2.6.1.42). Catalysed by branched-chain amino acid aminotransferase: TQ33_0231.

Name of this pathway: Valine, leucine and isoleucine degradation - Kangiella geojedonensis
KEGG pathway kge00280
Class: Metabolism > Amino acid metabolism
